Carbohydrate-active enzymes of one genome, by CAZy family (locus or protein name [GenBank protein]).
Glycoside Hydrolases (GH) in 109 proteins; GlycosylTransferases (GT) in 53 proteins; Polysaccharide Lyases (PL) in 3 proteins; Carbohydrate Esterases (CE) in 7 proteins; Carbohydrate-Binding Modules (CBM) in 18 proteins

GH1
  FPL05_20645 [QDS21809.1]
GH2
  FPL05_18410 [QDS21430.1]
  FPL05_04225 [QDS19063.1]
  FPL05_16835 [QDS21189.1]
  FPL05_07745 [QDS19665.1]
  FPL05_23570 [QDS22295.1]
GH3
  FPL05_23475 [QDS22279.1]
  FPL05_16840 [QDS21190.1]
  FPL05_07880 (NagZ) [QDS19691.1]
  FPL05_10215 [QDS20087.1]
  FPL05_21580 [QDS21964.1]
  FPL05_08480 [QDS22522.1]
GH4
  FPL05_16865 [QDS21194.1]
GH5
  FPL05_10235 [QDS20090.1]
  FPL05_00315 [QDS22400.1]
  FPL05_02235 [QDS18733.1]
  FPL05_00320 [QDS18417.1]
  FPL05_00305 [QDS18416.1]
GH5+CBM2
  FPL05_03730 [QDS18975.1]
GH6
  FPL05_18400 (fragment) [QDS22703.1]
GH8
  FPL05_19445 (BcsZ) [QDS21607.1]
GH9
  FPL05_13745 [QDS20668.1]
GH10
  FPL05_23580 [QDS22297.1]
  FPL05_23590 [QDS22298.1]
  FPL05_23565 [QDS22294.1]
GH13
  FPL05_14225 [QDS20741.1]
  FPL05_04715 [QDS19145.1]
  FPL05_00960 (TreS) [QDS18519.1]
  FPL05_02685 (TreY) [QDS18807.1]
  FPL05_19295 [QDS21585.1]
  FPL05_14195 [QDS20736.1]
  FPL05_00955 [QDS18518.1]
GH15
  FPL05_17955 [QDS21366.1]
  FPL05_22605 [QDS22139.1]
  FPL05_07030 [QDS19543.1]
GH16
  FPL05_07620 [QDS19642.1]
GH18
  FPL05_16825 [QDS21188.1]
GH19
  FPL05_17345 [QDS21274.1]
  FPL05_06430 [QDS19443.1]
  FPL05_14400 [QDS20768.1]
  FPL05_02865 [QDS18838.1]
  FPL05_20990 [QDS21864.1]
GH23
  FPL05_19710 [QDS21651.1]
  FPL05_13400 [QDS20610.1]
GH23+CBM50
  FPL05_14925 [QDS20864.1]
  FPL05_06580 [QDS19465.1]
GH24
  FPL05_06075 [QDS19383.1]
GH28
  FPL05_13090 [QDS20556.1]
  FPL05_03985 [QDS19019.1]
GH29
  FPL05_16820 [QDS21187.1]
  FPL05_07735 [QDS22517.1]
GH30
  FPL05_05400 [QDS22486.1]
  FPL05_07025 [QDS22503.1]
GH31
  FPL05_10110 [QDS20068.1]
GH33
  FPL05_16905 [QDS21201.1]
GH35
  FPL05_10105 [QDS22556.1]
  FPL05_13900 [QDS22622.1]
  FPL05_16880 [QDS21197.1]
  FPL05_16850 [QDS21192.1]
GH37
  FPL05_03675 (TreA) [QDS18967.1]
GH39
  FPL05_22460 [QDS22114.1]
GH43
  FPL05_13845 [QDS20681.1]
  FPL05_23610 [QDS22301.1]
GH43+CBM91
  FPL05_01015 [QDS18528.1]
  FPL05_23190 [QDS22233.1]
  FPL05_23470 [QDS22278.1]
  FPL05_07570 [QDS22516.1]
GH51
  FPL05_07625 [QDS19643.1]
GH53
  FPL05_03450 [QDS18937.1]
  FPL05_07750 [QDS19666.1]
GH67
  FPL05_23455 [QDS22789.1]
GH73
  FPL05_11585 (FlgJ) [QDS20314.1]
GH77
  FPL05_02680 [QDS18806.1]
GH84
  FPL05_21885 [QDS22015.1]
GH89
  FPL05_04230 [QDS19064.1]
GH92
  FPL05_07045 [QDS19546.1]
  FPL05_24080 [QDS22378.1]
  FPL05_19180 [QDS21566.1]
  FPL05_16875 [QDS21196.1]
GH94
  FPL05_23265 [QDS22784.1]
GH95
  FPL05_12920 [QDS20530.1]
  FPL05_10115 [QDS20069.1]
GH97
  FPL05_14210 [QDS20739.1]
  FPL05_18415 [QDS21431.1]
GH98+CBM35
  FPL05_04815 [QDS19163.1]
GH103
  FPL05_15550 [QDS20972.1]
  FPL05_17650 [QDS21315.1]
  FPL05_23785 [QDS22328.1]
  FPL05_03990 (MltB) [QDS19020.1]
GH108
  FPL05_09245 [QDS19927.1]
GH113
  FPL05_19480 [QDS21612.1]
GH115
  FPL05_23260 [QDS22244.1]
GH121
  FPL05_13850 [QDS22621.1]
GH125
  FPL05_16870 [QDS21195.1]
GH144
  FPL05_12765 [QDS20503.1]
GH146
  FPL05_13830 [QDS20679.1]
GH158
  FPL05_04670 [QDS19138.1]
GH186
  FPL05_23725 [QDS22323.1]
GHnc
  FPL05_02615 [QDS18797.1]
  FPL05_20080 [QDS22727.1]
  FPL05_14275 [QDS20747.1]
  FPL05_06775 (MltG) [QDS19499.1]
  FPL05_03995 [QDS19021.1]
GT1
  FPL05_14045 [QDS20710.1]
  FPL05_21845 [QDS22008.1]
GT2
  FPL05_19500 [QDS21614.1]
  FPL05_03765 (MdoH) [QDS18980.1]
  FPL05_12105 [QDS20402.1]
  FPL05_19455 (BcsA) [QDS21608.1]
  FPL05_14055 [QDS20712.1]
  FPL05_21245 [QDS21905.1]
  FPL05_21785 [QDS21998.1]
  FPL05_22635 [QDS22145.1]
  FPL05_06715 [QDS19488.1]
  FPL05_16685 [QDS21165.1]
  FPL05_09690 [QDS20001.1]
  FPL05_20485 [QDS21784.1]
  FPL05_19845 [QDS21676.1]
  FPL05_10660 (PgaC) [QDS20156.1]
GT2+GT2
  FPL05_11475 [QDS20294.1]
GT2+GTnc
  FPL05_17010 [QDS21219.1]
GT4
  FPL05_19170 [QDS21564.1]
  FPL05_00390 [QDS22401.1]
  FPL05_09720 [QDS20007.1]
  FPL05_00385 [QDS18429.1]
  FPL05_00415 [QDS18433.1]
  FPL05_20635 [QDS21807.1]
  FPL05_05945 [QDS19361.1]
  FPL05_09725 [QDS20008.1]
  FPL05_14110 [QDS20722.1]
GT4+GT4
  FPL05_19885 [QDS21684.1]
GT5
  FPL05_02665 (GlgA) [QDS18803.1]
GT9
  FPL05_06620 [QDS19471.1]
GT19
  FPL05_08275 [QDS19763.1]
GT20
  FPL05_17960 (OtsA) [QDS21367.1]
GT25
  FPL05_01320 [QDS18579.1]
GT26
  FPL05_14085 [QDS22626.1]
  FPL05_00410 (fragment) [QDS22402.1]
GT28
  FPL05_04605 (MurG) [QDS19125.1]
GT30
  FPL05_19150 [QDS21561.1]
GT32
  FPL05_13720 [QDS20664.1]
GT41
  FPL05_05445 [QDS19276.1]
GT51
  FPL05_17005 (MrcB) [QDS21218.1]
  FPL05_18750 [QDS21493.1]
  FPL05_06895 (PbpC) [QDS19520.1]
  FPL05_16690 (MtgA) [QDS21166.1]
GT70
  FPL05_14095 [QDS20719.1]
GT94
  FPL05_14105 [QDS20721.1]
GT119
  FPL05_04600 (FtsW) [QDS19124.1]
  FPL05_03980 (RodA) [QDS19018.1]
GT121
  FPL05_21250 [QDS21906.1]
  FPL05_19165 [QDS21563.1]
GT136
  FPL05_19860 [QDS21679.1]
GTnc
  FPL05_04350 [QDS19083.1]
  FPL05_19535 [QDS21620.1]
PL1
  FPL05_13080 (fragment) [QDS20555.1]
  FPL05_16395 [QDS21124.1]
PL4
  FPL05_19390 [QDS21598.1]
CE4
  FPL05_01925 (PuuE) [QDS18685.1]
CE4+GH153
  FPL05_10665 (PgaB) [QDS20157.1]
CE9
  FPL05_04260 (NagA) [QDS19069.1]
CE11
  FPL05_04635 [QDS19131.1]
CE12
  FPL05_01055 [QDS18533.1]
CE20
  FPL05_10100 [QDS20067.1]
  FPL05_23460 [QDS22276.1]
CBM32
  FPL05_12745 [QDS20499.1]
CBM48+GH13
  FPL05_02695 (GlgX) [QDS18809.1]
  FPL05_00965 (GlgB) [QDS22415.1]
  FPL05_02670 [QDS18804.1]
  FPL05_18115 (GlgX) [QDS21388.1]
  FPL05_02675 (TreZ) [QDS18805.1]
CBM50
  FPL05_01380 [QDS22421.1]
  FPL05_21455 [QDS21941.1]
  FPL05_09870 [QDS20033.1]
  FPL05_21275 [QDS21911.1]

Name of this entry: Xanthomonas citri pv. glycines K2.